XMP biosynthesis via salvage pathway in Longibaculum muris

Class: Purine metabolism. Proteins placed by automatic annotation (unreviewed entries).

Sub-pathway: XMP from xanthine
Step 1 of 1: xanthine phosphoribosyltransferase (EC 2.4.2.22). Genes: xpt (EDD60_101424, A0A4R3ZBW7)
  XMP + diphosphate = xanthine + 5-phospho-alpha-D-ribose 1-diphosphate [RHEA:10800]
